MapMan bin: Amino acid metabolism > degradation > arginine > urease accessory protein activities
Species: Beta vulgaris
Database: MapMan bin assignment (PLAZA 5.0)
Identifier: 4.2.1.3
Parent bin: Amino acid metabolism > degradation > arginine
Child terms with annotated genes: Amino acid metabolism > degradation > arginine > urease accessory protein activities > urease accessory protein (ureD) (1); Amino acid metabolism > degradation > arginine > urease accessory protein activities > urease accessory protein (ureF) (1); Amino acid metabolism > degradation > arginine > urease accessory protein activities > urease accessory protein (ureG) (1)

Amino acid metabolism > degradation > arginine > urease accessory protein activities > urease accessory protein (ureD) (1):
EL10Ac7g16757

Amino acid metabolism > degradation > arginine > urease accessory protein activities > urease accessory protein (ureF) (1):
EL10Ac4g10052

Amino acid metabolism > degradation > arginine > urease accessory protein activities > urease accessory protein (ureG) (1):
EL10Ac8g19740
